FoxO signaling pathway - Rousettus aegyptiacus (Egyptian rousette)
KEGG pathway ray04068
Organism: Rousettus aegyptiacus (Egyptian rousette) (Eukaryotes > Animals > Mammals > Chiroptera)
Projected from a reference pathway through KEGG orthologs, so not all of it need apply to this organism.
Class: Environmental Information Processing > Signal transduction

The forkhead box O (FOXO) family of transcription factors regulates the expression of genes in cellular physiological events including apoptosis, cell-cycle control, glucose metabolism, oxidative stress resistance, and longevity. A central regulatory mechanism of FOXO proteins is phosphorylation by the serine-threonine kinase Akt/protein kinase B (Akt/PKB), downstream of phosphatidylinositol 3-kinase (PI3K), in response to insulin or several growth factors. Phosphorylation at three conserved residues results in the export of FOXO proteins from the nucleus to the cytoplasm, thereby decreasing expression of FOXO target genes. In contrast, the stress-activated c-Jun N-terminal kinase (JNK) and the energy sensing AMP-activated protein kinase (AMPK), upon oxidative and nutrient stress stimuli phosphorylate and activate FoxOs. Aside from PKB, JNK and AMPK, FOXOs are regulated by multiple players through several post-translational modifications, including phosphorylation, but also acetylation, methylation and ubiquitylation.

Interactions and regulation (reference wiring, genes placed by orthology):
* Key: -> activation, -| inhibition, => induced expression, =| repressed expression, --- binding, -+- dissociation, ..> indirect effect, -/- lost interaction, ... state change.
* TGFB1/TGFB2/TGFB3 -> TGFBR1/TGFBR2
* TGFBR1/TGFBR2 -> SMAD3
* ADP -> STK11
* STK11 -> PRKAA2 group (PRKAA2, PRKAA1, PRKAB1, PRKAB2, PRKAG1, PRKAG3, PRKAG2); FOXO1 group (FOXO1, FOXO3, FOXO4, FOXO6) (phosphorylation)
* PRKAA2 group -> FOXO1 group (phosphorylation)
* AMP -> STK11
* SMAD4 -> SMAD3
* MAPK9/MAPK8/MAPK10 -> FOXO1 group (phosphorylation)
* STK4 -> FOXO1 group (phosphorylation)
* NLK -| FOXO1 group (phosphorylation)
* IGF1 -> IGF1R
* IGF1R -> IRS1/IRS2/IRS4
* IRS1/IRS2/IRS4 -> PIK3CD group (PIK3CD, PIK3CA, PIK3CB, PIK3R2, PIK3R1, 107517899 [PIK3R1_2_3])
* PIK3CD group -> Phosphatidylinositol-3,4,5-trisphosphate
* Phosphatidylinositol-3,4,5-trisphosphate -> PDPK1
* PDPK1 -> CHUK/IKBKB; AKT3/AKT2/AKT1; SGK1/107514820 [SGK3] (phosphorylation)
* SGK1/107514820 [SGK3] -| FOXO1 group (phosphorylation)
* AKT3/AKT2/AKT1 -> CHUK/IKBKB (phosphorylation)
* AKT3/AKT2/AKT1 -| FOXO1 group (phosphorylation)
* CHUK/IKBKB -| FOXO1 group (phosphorylation)
* CHUK/IKBKB -| PTEN
* PTEN -| Phosphatidylinositol-3,4,5-trisphosphate (dephosphorylation)
* INS -> INSR
* INSR -> IRS1/IRS2/IRS4
* SETD7 -| FOXO1 group (methylation)
* L-Glutamate -> GRM1
* GRM1 --- HOMER3/HOMER2/HOMER1; AGAP2
* HOMER3/HOMER2/HOMER1 -> PIK3CD group (indirect effect)
* AGAP2 -> PIK3CD group (indirect effect)
* IL6 -> STAT3 (indirect effect)
* STAT3 -> FOXO1 group
* IL10 -> STAT3 (indirect effect)
* 107519258 [CSNK1E] -> FOXO1 group (phosphorylation)
* MAPK14 group (MAPK14, MAPK13, MAPK12, MAPK11) -> FOXO1 group (phosphorylation)
* CDK2 -| FOXO1 group (phosphorylation)
* PRMT1 -> FOXO1 group (methylation)
* USP7 -| FOXO1 group
* FOXO1 group => CCNB1/CCNB2/CCNB3; CCND1/CCND2; CCNG2; CDKN2B; CDKN2D; CDKN1A; CDKN1B; RBL2; PLK1 group (PLK1, PLK2, PLK3, PLK4); GADD45A/GADD45B/GADD45G; FASLG; BCL2L11; TNFSF10; BCL6; BNIP3; ATG12; GABARAP/GABARAPL1/GABARAPL2; CAT; SOD2; ATM; PCK1; G6PC2/G6PC3/G6PC1; IL7R; KLF2; S1PR1/S1PR4; RAG1/RAG2; FBXO32/FBXO25; DEPP1
* EGF -> EGFR
* EGFR -> GRB2
* GRB2 -> SOS1/SOS2
* SOS1/SOS2 -> HRAS/KRAS/NRAS
* HRAS/KRAS/NRAS -> BRAF/RAF1/ARAF
* BRAF/RAF1/ARAF -> MAP2K1/MAP2K2 (phosphorylation)
* MAP2K1/MAP2K2 -> MAPK3/MAPK1 (phosphorylation)
* MAPK3/MAPK1 -| FOXO1 group (phosphorylation)

Genes:
* TGFB1 (107505490): transforming growth factor beta-1 proprotein isoform X1 [K13375]
* TGFB2 (107520844): transforming growth factor beta-2 proprotein isoform X1 [K13376]
* TGFB3 (107498899): transforming growth factor beta-3 proprotein [K13377]
* TGFBR1 (107500589): TGF-beta receptor type-1 isoform X1 [K04674; EC 2.7.11.30]
* TGFBR2 (107508791): TGF-beta receptor type-2 [K04388; EC 2.7.11.30]
* SMAD4 (107512852): mothers against decapentaplegic homolog 4 isoform X1 [K04501]
* SMAD3 (107508935): mothers against decapentaplegic homolog 3 [K23605]
* STK11 (107500925): serine/threonine-protein kinase STK11 isoform X2 [K07298; EC 2.7.11.1]
* PRKAA2 (107518350): 5'-AMP-activated protein kinase catalytic subunit alpha-2 isoform X1 [K07198; EC 2.7.11.31]
* PRKAA1 (107512438): 5'-AMP-activated protein kinase catalytic subunit alpha-1 isoform X1 [K07198; EC 2.7.11.31]
* PRKAB1 (107513175): 5'-AMP-activated protein kinase subunit beta-1 [K07199]
* PRKAB2 (107500976): 5'-AMP-activated protein kinase subunit beta-2 isoform X1 [K07199]
* PRKAG1 (107514235): 5'-AMP-activated protein kinase subunit gamma-1 isoform X1 [K07200]
* PRKAG3 (107516736): 5'-AMP-activated protein kinase subunit gamma-3 isoform X4 [K07200]
* PRKAG2 (107520302): 5'-AMP-activated protein kinase subunit gamma-2 isoform X1 [K07200]
* NLK (107497403): serine/threonine-protein kinase NLK [K04468; EC 2.7.11.24]
* SKP2 (107509711): S-phase kinase-associated protein 2 [K03875]
* MDM2 (107512674): E3 ubiquitin-protein ligase Mdm2 [K06643; EC 2.3.2.27]
* SETD7 (107515339): histone-lysine N-methyltransferase SETD7 isoform X1 [K11431; EC 2.1.1.364]
* EP300 (107519708): histone acetyltransferase p300 [K04498; EC 2.3.1.48]
* 107505594: LOW QUALITY PROTEIN: histone acetyltransferase p300-like [K04498; EC 2.3.1.48]
* CREBBP (107521673): CREB-binding protein [K04498; EC 2.3.1.48]
* 107508087: LOW QUALITY PROTEIN: histone acetyltransferase p300-like [K04498; EC 2.3.1.48]
* SIRT1 (107501303): NAD-dependent protein deacetylase sirtuin-1 isoform X1 [K11411; EC 2.3.1.286]
* USP7 (107515372): LOW QUALITY PROTEIN: ubiquitin carboxyl-terminal hydrolase 7 [K11838; EC 3.4.19.12]
* SLC2A4 (107509522): solute carrier family 2, facilitated glucose transporter member 4 isoform X1 [K07191]
* MAPK9 (107512328): mitogen-activated protein kinase 9 isoform X1 [K04440; EC 2.7.11.24]
* MAPK8 (107509910): mitogen-activated protein kinase 8 isoform X1 [K04440; EC 2.7.11.24]
* MAPK10 (107515392): mitogen-activated protein kinase 10 isoform X1 [K04440; EC 2.7.11.24]
* STK4 (107514562): serine/threonine-protein kinase 4 [K04411]
* IGF1 (107501166): insulin-like growth factor I isoform X1 [K05459]
* IGF1R (107509347): insulin-like growth factor 1 receptor isoform X1 [K05087; EC 2.7.10.1]
* INS (107513269): insulin isoform X1 [K04526]
* INSR (107519908): insulin receptor isoform X1 [K04527; EC 2.7.10.1]
* IRS1 (107497246): insulin receptor substrate 1 [K16172]
* IRS2 (107511114): insulin receptor substrate 2 isoform X1 [K07187]
* IRS4 (107506967): insulin receptor substrate 4 [K17446]
* PIK3CD (107520152): phosphatidylinositol 4,5-bisphosphate 3-kinase catalytic subunit delta isoform isoform X1 [K00922; EC 2.7.1.153]
* PIK3CA (107517828): phosphatidylinositol 4,5-bisphosphate 3-kinase catalytic subunit alpha isoform [K00922; EC 2.7.1.153]
* PIK3CB (107513958): phosphatidylinositol 4,5-bisphosphate 3-kinase catalytic subunit beta isoform isoform X1 [K00922; EC 2.7.1.153]
* PIK3R2 (107521668): phosphatidylinositol 3-kinase regulatory subunit beta isoform X1 [K02649]
* 107517899: phosphoinositide-3-kinase regulatory subunit alpha/beta/delta [K02649]
* PIK3R1 (107498704): phosphatidylinositol 3-kinase regulatory subunit alpha isoform X1 [K02649]
* PDPK1 (107498762): 3-phosphoinositide-dependent protein kinase 1 isoform X1 [K06276; EC 2.7.11.1]
* CHUK (107499756): inhibitor of nuclear factor kappa-B kinase subunit alpha isoform X1 [K04467; EC 2.7.11.10]
* IKBKB (107501353): inhibitor of nuclear factor kappa-B kinase subunit beta isoform X1 [K07209; EC 2.7.11.10]
* PTEN (107501760): phosphatidylinositol 3,4,5-trisphosphate 3-phosphatase and dual-specificity protein phosphatase PTEN isoform X2 [K01110; EC 3.1.3.16, 3.1.3.48, 3.1.3.67]
* AKT3 (107513978): RAC-gamma serine/threonine-protein kinase isoform X1 [K04456; EC 2.7.11.1]
* AKT2 (107521783): RAC-beta serine/threonine-protein kinase isoform X1 [K04456; EC 2.7.11.1]
* AKT1 (107498395): RAC-alpha serine/threonine-protein kinase [K04456; EC 2.7.11.1]
* SGK1 (107516175): serine/threonine-protein kinase Sgk1 isoform X1 [K13302; EC 2.7.11.1]
* 107514820: serine/threonine-protein kinase Sgk3 isoform X1 [K13304; EC 2.7.11.1]
* FOXO1 (107497776): forkhead box protein O1 [K07201]
* FOXO3 (107518480): forkhead box protein O3 [K09408]
* FOXO4 (107513766): forkhead box protein O4 [K12358]
* FOXO6 (107508305): LOW QUALITY PROTEIN: forkhead box protein O6 [K17847]
* GRM1 (107518526): metabotropic glutamate receptor 1 isoform X1 [K04603]
* HOMER3 (107503751): homer protein homolog 3 isoform X1 [K15010]
* HOMER2 (107505333): homer protein homolog 2 [K15010]
* HOMER1 (107497224): homer protein homolog 1 [K15010]
* AGAP2 (107501506): arf-GAP with GTPase, ANK repeat and PH domain-containing protein 2 isoform X1 [K17848]
* 107519258: casein kinase I isoform epsilon isoform X1 [K08960; EC 2.7.11.1]
* IL6 (107518120): interleukin-6 isoform X2 [K05405]
* IL10 (107502233): interleukin-10 [K05443]
* STAT3 (107513823): signal transducer and activator of transcription 3 isoform X1 [K04692]
* EGF (107508819): pro-epidermal growth factor isoform X1 [K04357]
* EGFR (107498193): epidermal growth factor receptor isoform X1 [K04361; EC 2.7.10.1]
* GRB2 (107503781): growth factor receptor-bound protein 2 [K04364]
* SOS1 (107519446): son of sevenless homolog 1 isoform X1 [K03099]
* SOS2 (107511436): son of sevenless homolog 2 [K03099]
* HRAS (107507127): GTPase HRas isoform X1 [K02833]
* KRAS (107497434): GTPase KRas isoform X1 [K07827]
* NRAS (107499847): LOW QUALITY PROTEIN: GTPase NRas [K07828]
* BRAF (107504052): serine/threonine-protein kinase B-raf isoform X2 [K04365; EC 2.7.11.1]
* RAF1 (107519729): RAF proto-oncogene serine/threonine-protein kinase isoform X1 [K04366; EC 2.7.11.1]
* ARAF (107509353): serine/threonine-protein kinase A-Raf isoform X1 [K08845; EC 2.7.11.1]
* MAP2K1 (107508942): dual specificity mitogen-activated protein kinase kinase 1 isoform X1 [K04368; EC 2.7.12.2]
* MAP2K2 (107510634): dual specificity mitogen-activated protein kinase kinase 2 isoform X1 [K04369; EC 2.7.12.2]
* MAPK3 (107515836): mitogen-activated protein kinase 3 isoform X1 [K04371; EC 2.7.11.24]
* MAPK1 (107497830): mitogen-activated protein kinase 1 [K04371; EC 2.7.11.24]
* MAPK14 (107497883): mitogen-activated protein kinase 14 isoform X1 [K04441; EC 2.7.11.24]
* MAPK13 (107497895): mitogen-activated protein kinase 13 [K04441; EC 2.7.11.24]
* MAPK12 (107500264): mitogen-activated protein kinase 12 isoform X1 [K04441; EC 2.7.11.24]
* MAPK11 (107500274): mitogen-activated protein kinase 11 isoform X4 [K04441; EC 2.7.11.24]
* CDK2 (107521282): cyclin-dependent kinase 2 isoform X1 [K02206; EC 2.7.11.22]
* PRMT1 (107498861): protein arginine N-methyltransferase 1 isoform X1 [K11434; EC 2.1.1.319]
* FOXG1 (107513522): LOW QUALITY PROTEIN: forkhead box protein G1 [K09385]
* CCNB1 (107498727): G2/mitotic-specific cyclin-B1 [K05868]
* CCNB2 (107501075): G2/mitotic-specific cyclin-B2 [K21770]
* CCNB3 (107514995): G2/mitotic-specific cyclin-B3 [K21771]
* CCND1 (107503391): G1/S-specific cyclin-D1 [K04503]
* CCND2 (107513450): G1/S-specific cyclin-D2 [K10151]
* CCNG2 (107516369): LOW QUALITY PROTEIN: cyclin-G2 [K10146]
* CDKN2B (107506721): cyclin-dependent kinase 4 inhibitor B [K04685]
* CDKN2D (107515145): cyclin-dependent kinase 4 inhibitor D [K06623]
* CDKN1A (107514682): cyclin-dependent kinase inhibitor 1 [K06625]
* CDKN1B (107516566): cyclin-dependent kinase inhibitor 1B [K06624]
* RBL2 (107509673): retinoblastoma-like protein 2 isoform X1 [K16332]
* PLK1 (107516089): serine/threonine-protein kinase PLK1 [K06631; EC 2.7.11.21]
* PLK2 (107503315): serine/threonine-protein kinase PLK2 [K08861; EC 2.7.11.21]
* PLK3 (107499392): serine/threonine-protein kinase PLK3 [K08862; EC 2.7.11.21]
* PLK4 (107512497): serine/threonine-protein kinase PLK4 [K08863; EC 2.7.11.21]
* GADD45A (107520573): growth arrest and DNA damage-inducible protein GADD45 alpha [K04402]
* GADD45B (107520147): growth arrest and DNA damage-inducible protein GADD45 beta [K04402]
* GADD45G (107499083): growth arrest and DNA damage-inducible protein GADD45 gamma [K04402]
* FASLG (107512052): tumor necrosis factor ligand superfamily member 6 [K04389]
* BCL2L11 (107500664): bcl-2-like protein 11 isoform X7 [K16341]
* TNFSF10 (107516234): tumor necrosis factor ligand superfamily member 10 isoform X1 [K04721]
* BCL6 (107505900): B-cell lymphoma 6 protein [K15618]
* BNIP3 (107517146): BCL2/adenovirus E1B 19 kDa protein-interacting protein 3 [K15464]
* ATG12 (107498161): ubiquitin-like protein ATG12 isoform X1 [K08336]
* GABARAP (107509521): GABA(A) receptor-associated protein [K08341]
* GABARAPL1 (107502081): gamma-aminobutyric acid receptor-associated protein-like 1 [K08341]
* GABARAPL2 (107502684): gamma-aminobutyric acid receptor-associated protein-like 2 [K08341]
* DEPP1 (107506762): protein DEPP [K27679]
* CAT (107504104): catalase [K03781; EC 1.11.1.6]
* SOD2 (107514727): superoxide dismutase [Mn], mitochondrial [K04564; EC 1.15.1.1]
* ATM (107518682): serine-protein kinase ATM isoform X1 [K04728; EC 2.7.11.1]
* PCK1 (107500094): phosphoenolpyruvate carboxykinase, cytosolic [GTP] [K01596; EC 4.1.1.32]
* G6PC2 (107521046): glucose-6-phosphatase 2 [K01084; EC 3.1.3.9]
* G6PC3 (107508131): glucose-6-phosphatase 3 isoform X1 [K01084; EC 3.1.3.9]
* G6PC1 (107513849): glucose-6-phosphatase [K01084; EC 3.1.3.9]
* IL7R (107509706): interleukin-7 receptor subunit alpha isoform X1 [K05072]
* KLF2 (107517267): Krueppel-like factor 2 [K17845]
* S1PR1 (107504393): sphingosine 1-phosphate receptor 1 [K04288]
* S1PR4 (107520106): sphingosine 1-phosphate receptor 4 [K04293]
* RAG1 (107499250): V(D)J recombination-activating protein 1 [K10628; EC 2.3.2.27]
* RAG2 (107499245): V(D)J recombination-activating protein 2 [K10988]
* FBXO32 (107521593): F-box only protein 32 [K10305]
* FBXO25 (107510378): F-box only protein 25 isoform X1 [K10305]

Compounds on the reference map, across all species:
ADP; AMP; L-Glutamate; D-Glucose; Phosphatidylinositol-3,4,5-trisphosphate

Related pathways:
* Glycolysis / Gluconeogenesis; Citrate cycle (TCA cycle); Oxidative phosphorylation; MAPK signaling pathway; Cell cycle; Ubiquitin mediated proteolysis; Autophagy - animal; PI3K-Akt signaling pathway; Apoptosis; TGF-beta signaling pathway; JAK-STAT signaling pathway; Insulin signaling pathway
